A KEGG organism pathway
Organism: Chromobacterium sp. ATCC 53434 (Prokaryotes > Bacteria > Betaproteobacteria > Chromobacterium)
The steps and any description are KEGG's general ones. This genome's genes are matched to them by orthology.

Reactions:
* UDP-glucose => UDP-glucuronate. UDP-glucose + H2O + 2 NAD+ <=> UDP-glucuronate + 2 NADH + 2 H+ (R00286, EC 1.1.1.22). Catalysed by UDPglucose 6-dehydrogenase: CXB49_06315.
* 2,5-Dioxopentanoate <=> 2-Oxoglutarate. 2,5-Dioxopentanoate + NADP+ + H2O <=> 2-Oxoglutarate + NADPH + H+ (R00264, EC 1.2.1.26). Catalysed by 2,5-dioxopentanoate dehydrogenase: CXB49_07690.

The pathway described above: Ascorbate and aldarate metabolism - Chromobacterium sp. ATCC 53434
KEGG pathway chro00053
Class: Metabolism > Carbohydrate metabolism
